A KEGG organism pathway
Organism: Talpa occidentalis (Iberian mole) (Eukaryotes > Animals > Mammals > Eulipotyphla)
Projected from a reference pathway through KEGG orthologs, so not all of it need apply to this organism.

## Interactions and regulation (reference wiring, genes placed by orthology)
Key: -> activation, -| inhibition, => induced expression, =| repressed expression, --- binding, -+- dissociation, ..> indirect effect, -/- lost interaction, ... state change.
The complex of ATRIP + ATR phosphorylates FANCM, FANCA, FANCG and FANCI
FANCM --- FAAP24; CENPS
FAAP24 --- TELO2
TELO2 -> ATR
ATR phosphorylates BRCA1
the complex of USP1 + WDR48 -| FANCL
The complex of FANCM + FANCG + FANCL + FAAP100 + FANCA + FANCB/119250303 [FANCB] + UBE2T + CENPS + FANCC + FAAP24 + HES1 + FANCE + FANCF ubiquitinates FANCI and FANCD2
FANCD2 -> BRCA2; FAN1
BRCA2 -> RAD51
FAN1 -> the complex of MLH1 + PMS2
the complex of BLM + RMI1 + RMI2 + TOP3A/TOP3B --- FANCM; RPA1 group (RPA1, RPA2, RPA3, 119261340 [RPA3])
BRIP1 --- the complex of PALB2 + BRCA2
BRIP1 -> the complex of MLH1 + PMS2
the complex of PALB2 + BRCA2 -> RAD51C

## Genes
REV3L (119252787): DNA polymerase zeta catalytic subunit isoform X2 [K02350; EC 2.7.7.7]
TOP3A (119230543): DNA topoisomerase 3-alpha [K03165; EC 5.6.2.1]
TOP3B (119233454): DNA topoisomerase 3-beta-1 [K03165; EC 5.6.2.1]
POLH (119252502): DNA polymerase eta [K03509; EC 2.7.7.7]
POLI (119243029): DNA polymerase iota [K03510; EC 2.7.7.7]
POLK (119260894): DNA polymerase kappa isoform X1 [K03511; EC 2.7.7.7]
REV1 (119259258): DNA repair protein REV1 isoform X1 [K03515; EC 2.7.7.-]
RAD51 (119238491): DNA repair protein RAD51 homolog 1 isoform X1 [K04482]
HES1 (119256797): transcription factor HES-1 [K06054]
ATR (119257701): serine/threonine-protein kinase ATR isoform X1 [K06640; EC 2.7.11.1]
RPA1 (119230772): replication protein A 70 kDa DNA-binding subunit [K07466]
MLH1 (119257886): DNA mismatch repair protein Mlh1 isoform X1 [K08734]
BRCA2 (119258825): breast cancer type 2 susceptibility protein isoform X1 [K08775]
MUS81 (119249962): crossover junction endonuclease MUS81 isoform X1 [K08991; EC 3.1.22.-]
SLX4 (119242373): LOW QUALITY PROTEIN: structure-specific endonuclease subunit SLX4 [K10484]
BRCA1 (119230413): breast cancer type 1 susceptibility protein isoform X1 [K10605; EC 2.3.2.27]
FANCL (119258558): E3 ubiquitin-protein ligase FANCL isoform X1 [K10606; EC 2.3.2.27]
RPA2 (119236186): replication protein A 32 kDa subunit [K10739]
RPA3 (119242680): replication protein A 14 kDa subunit [K10740]
119261340: LOW QUALITY PROTEIN: replication protein A 14 kDa subunit-like [K10740]
ERCC4 (119241914): DNA repair endonuclease XPF [K10848; EC 3.1.-.-]
ERCC1 (119249445): DNA excision repair protein ERCC-1 isoform X1 [K10849]
PMS2 (119241655): mismatch repair endonuclease PMS2 isoform X1 [K10858]
RAD51C (119231687): DNA repair protein RAD51 homolog 3 isoform X1 [K10870]
EME1 (119232833): crossover junction endonuclease EME1 isoform X1 [K10882; EC 3.1.22.-]
FANCA (119250285): Fanconi anemia group A protein [K10888]
FANCB (119246326): Fanconi anemia group B protein [K10889]
119250303: LOW QUALITY PROTEIN: Fanconi anemia group B protein-like [K10889]
FANCC (119232441): Fanconi anemia group C protein isoform X1 [K10890]
FANCD2 (119255462): Fanconi anemia group D2 protein [K10891]
FANCE (119252379): Fanconi anemia group E protein isoform X1 [K10892]
FANCF (119255422): Fanconi anemia group F protein [K10893]
FANCG (119232750): Fanconi anemia group G protein [K10894]
FANCI (119244291): Fanconi anemia group I protein [K10895]
FANCM (119239049): Fanconi anemia group M protein isoform X1 [K10896]
PALB2 (119241823): partner and localizer of BRCA2 isoform X1 [K10897]
FAAP24 (119249212): Fanconi anemia core complex-associated protein 24 isoform X1 [K10898]
BLM (119244243): recQ-like DNA helicase BLM [K10901; EC 5.6.2.4]
ATRIP (119259570): ATR-interacting protein [K10905]
RMI1 (119232985): recQ-mediated genome instability protein 1 [K10990]
FAAP100 (119232336): Fanconi anemia core complex-associated protein 100 isoform X1 [K10993]
TELO2 (119242050): telomere length regulation protein TEL2 homolog [K11137]
CENPS (119237290): centromere protein S [K11511]
USP1 (119237240): ubiquitin carboxyl-terminal hydrolase 1 [K11832; EC 3.4.19.12]
UBE2T (119234551): ubiquitin-conjugating enzyme E2 T isoform X1 [K13960; EC 2.3.2.23]
SLX1A (119241782): structure-specific endonuclease subunit SLX1 isoform X1 [K15078; EC 3.6.1.-]
WDR48 (119258185): WD repeat-containing protein 48 isoform X2 [K15361]
BRIP1 (119230767): LOW QUALITY PROTEIN: Fanconi anemia group J protein [K15362; EC 5.6.2.3]
FAN1 (119244353): fanconi-associated nuclease 1 [K15363; EC 3.1.21.-, 3.1.4.1]
RMI2 (119241930): recQ-mediated genome instability protein 2 [K15365]
POLN (119261367): DNA polymerase nu isoform X1 [K16618; EC 2.7.7.7]

The pathway described above: Fanconi anemia pathway - Talpa occidentalis (Iberian mole)
KEGG pathway tod03460
Class: Genetic Information Processing > Replication and repair

The Fanconi anemia pathway is required for the efficient repair of damaged DNA, especially interstrand cross-links (ICLs). DNA ICL is directly recognized by FANCM and associated proteins, that recruit the FA core complex. The FA core complex monoubiquitinates FANCD2 and FANCI. The monoubiquitinated FANCD2/FANCI becomes an active form and interacts with a series of DNA repair proteins and facilitates downstream repair pathways. Fanconi anemia is caused by mutations in one of at least 13 FA genes and is characterized by congenital growth abnormalities, bone marrow failure and cancer predisposition.
